Cryptococcus neoformans var. grubii H99 (sysyboom/iCNG99): C5-Branched dibasic acid metabolism
Organism: Cryptococcus neoformans
3 reactions and 4 genes.

- Itaconate + CoA + ATP ⇌ Orthophosphate + Itaconyl-CoA + ADP in the mitochondria. Itaconate:CoA ligase (ADP-forming) (EC 6.2.1.5), encoded by CNAG_03375.
- NAD+ + D-erythro-3-Methylmalate → NADH + CO2 + 2-Oxobutanoate in the cytoplasm. (2R,3S)-3-methylmalate:NAD+ oxidoreductase (EC 1.1.1.85), encoded by CNAG_00450. homology;annotation
- 2 Pyruvate + H+ → CO2 + (S)-2-Acetolactate in the mitochondria. pyruvate:pyruvate acetaldehydetransferase (decarboxylating); (EC 2.2.1.6), encoded by CNAG_00268 or CNAG_06421. homology;annotation;merlin

Genes: CNAG_03375, CNAG_00450, CNAG_00268, CNAG_06421